Regulon: LOC104111193 targets (part 1 of 2)
Species: Nicotiana tomentosiformis
Database: PlantRegMap

Genes with the motif in their promoter (2372):
LOC104094181, LOC104102758, LOC104111782, LOC104112444, LOC104116971, LOC104114151, LOC104101399, LOC104097265, LOC104085395, LOC104104681, LOC104090060, LOC104118918, LOC104118398, LOC104109475, LOC104097105, LOC104110303, LOC104090159, LOC104103140, LOC104114312, LOC104114305, LOC104121458, LOC104085766, LOC104087681, LOC104112176, LOC104100081,
LOC104086895, LOC104095458, LOC104099019, LOC104110543, LOC104109192, LOC104096850, LOC104120489, LOC104115317, LOC104117311, LOC104085742, LOC104089610, LOC104101255, LOC104111797, LOC104089746, LOC104090797, LOC104095503, LOC104114774, LOC104104910, LOC104091589, LOC104090784, LOC104092690, LOC104087334, LOC104117301, rpoC2, LOC104100079,
LOC104102835, LOC104090121, LOC104099760, LOC104116045, LOC104117726, LOC104121303, LOC104096516, LOC104096525, LOC104117464, LOC104084699, LOC104102194, LOC104117059, LOC104116456, LOC104095036, LOC104107028, LOC104100941, LOC104087924, LOC104111595, LOC104104204, LOC104116898, LOC104111311, LOC104111094, LOC104093834, LOC104096616, LOC104111350,
LOC104102284, LOC104105060, LOC104117279, LOC104113756, LOC104114223, LOC104092526, LOC104091984, LOC104087814, LOC104113749, LOC104106888, LOC104113839, LOC104090272, LOC104114092, LOC104097812, LOC104103222, LOC104109304, LOC104106418, LOC104092625, LOC104119255, LOC104092182, LOC104108464, LOC104099018, LOC104097562, LOC104121047, LOC104088894,
LOC104097253, LOC104121124, LOC104105593, LOC104109283, LOC104113203, LOC104115144, LOC104113969, LOC104101185, LOC104103891, LOC104107634, LOC104093022, LOC104101810, LOC104097944, LOC104087283, LOC104114720, LOC104116565, LOC104089094, LOC104094014, LOC104101559, TRNAI-UAU, LOC104090194, LOC104085301, LOC104100418, LOC104092975, LOC104096710,
LOC104118707, LOC104095831, LOC104084511, LOC104102077, LOC104096675, LOC104095766, LOC104108575, LOC104120471, LOC104099544, LOC104086883, LOC104092043, LOC104086791, LOC104100549, LOC104095772, LOC104095991, LOC104120324, LOC104094061, LOC104099976, LOC104092231, LOC104106491, LOC104087719, LOC104093756, LOC104087461, LOC104107982, LOC104084791,
LOC104117467, LOC104091440, LOC104102886, LOC104107245, LOC104089090, LOC104098030, LOC104103900, LOC104091491, LOC104087901, LOC104110585, LOC104090622, LOC104100884, LOC104118100, LOC104084802, LOC104103945, LOC104120621, LOC104088535, LOC104089578, LOC104113153, LOC104095899, LOC104112447, LOC104094916, LOC104090524, LOC104106786, LOC104112016,
LOC104107557, LOC104094417, LOC104084599, LOC104110186, LOC104113925, LOC104100886, LOC104109435, LOC104101927, LOC104086277, LOC104095213, LOC104100202, LOC104097647, LOC104089381, LOC104120997, LOC104097377, LOC104118241, LOC104088758, LOC104090420, LOC104111174, LOC104095588, LOC104097361, LOC104096461, LOC104099433, LOC104119184, LOC104111278,
LOC104108243, LOC104090827, LOC104098961, LOC104090756, LOC104119029, LOC104094309, LOC104104202, LOC104101592, LOC104121004, LOC104109162, LOC104089940, LOC104097343, LOC104103720, LOC104100033, LOC104093385, LOC104117420, LOC104103701, LOC104118559, LOC104114815, LOC104102819, LOC104113712, LOC104097939, LOC104102811, LOC104120118, LOC104085485,
LOC104111784, LOC104097909, LOC104087545, LOC104089262, LOC104117092, LOC104101189, LOC104094124, LOC104091010, LOC104090602, LOC104102305, LOC104107569, LOC104102416, LOC104090989, LOC104120264, LOC104091176, LOC104113684, LOC104104356, LOC104109238, LOC104115143, LOC104108877, LOC104099378, LOC104097178, LOC104087065, LOC104086615, LOC104099013,
LOC104085068, LOC104105820, LOC104109488, LOC104094807, LOC104092417, LOC104102706, LOC104117394, LOC104096551, LOC104113060, LOC104118961, LOC104102820, LOC104098435, LOC104100310, LOC104085478, LOC104116772, LOC104107862, LOC104107040, LOC104098001, LOC104118593, LOC104101374, LOC104107726, LOC104106498, LOC104117578, LOC104103690, LOC104105054,
LOC104113295, LOC104118139, LOC104109035, LOC104113011, LOC104104445, LOC104097049, LOC104105471, LOC104090442, LOC104111200, LOC104101454, LOC104105484, LOC104095618, LOC104104912, LOC104118975, LOC104104309, LOC104093341, LOC104116512, LOC104108912, LOC104120925, LOC104098376, LOC104099094, LOC104119065, LOC104107240, LOC104119800, LOC104109058,
LOC104090901, LOC104086313, LOC104089183, LOC104096337, LOC104114769, LOC104107173, LOC104089789, LOC104103684, LOC104121444, LOC104117164, LOC104101696, TRNAN-GUU, LOC104110060, LOC104098446, LOC104107104, LOC104100200, LOC104121336, LOC104119514, LOC104087720, LOC104086748, LOC104112374, LOC104103167, LOC104092356, LOC104116786, LOC104115361,
LOC104101249, LOC104108217, LOC104088365, LOC104090732, LOC104092136, LOC104103425, LOC104092112, LOC104095564, LOC104094588, LOC104106201, LOC104085652, LOC104086688, LOC104102477, LOC104099872, LOC104091676, LOC104095981, LOC104085190, LOC104098216, LOC104097321, LOC104085794, LOC104117553, LOC104107921, TRNAE-CUC, LOC104102088, LOC104096934,
LOC104121132, LOC104108088, LOC104100942, LOC104111650, LOC104115734, LOC104119518, LOC104087440, LOC104098141, LOC104101473, LOC104102678, LOC104118030, LOC104106247, LOC104108668, LOC104111813, LOC104106466, LOC104120558, LOC104088033, LOC104092874, LOC104114334, LOC104116334, LOC104093727, LOC104096705, LOC104089920, LOC104104556, LOC104116671,
LOC104113887, LOC104098779, LOC104119897, LOC104094730, LOC104120009, LOC104089164, LOC104093645, LOC104094711, LOC104097372, LOC104120220, LOC104092190, LOC104094241, LOC104111093, LOC104111207, LOC104120245, LOC104092573, LOC104085071, LOC104093819, LOC104106990, LOC104115107, LOC104103233, LOC104092849, LOC104099842, LOC104111330, LOC104099141,
LOC104109489, LOC104110735, LOC104088471, LOC104087611, LOC104092696, LOC104092101, LOC104102720, LOC104117253, LOC104117680, LOC104104159, LOC104091226, LOC104118028, LOC104099525, LOC104095679, LOC104099442, LOC104118618, LOC104120961, LOC104087296, LOC104111646, LOC104113468, LOC104115521, LOC104101381, LOC104119687, LOC104118706, LOC104106907,
LOC104113595, LOC104110658, LOC104087592, LOC104096832, LOC104089795, LOC104099585, LOC104114148, LOC104114747, LOC104121009, LOC104111823, LOC104091651, LOC104085381, LOC104087664, LOC104117993, LOC104100073, LOC104096460, LOC104117775, LOC104096577, LOC104085895, LOC104119425, LOC104100354, LOC104094340, LOC104113580, LOC104119048, LOC104110078,
LOC104106571, LOC104119683, LOC104109471, LOC104088817, LOC104097019, LOC104087490, LOC104108967, LOC104090609, LOC104089143, LOC104091879, LOC104091653, LOC104100801, LOC104113186, LOC104121522, LOC104097794, LOC104119416, LOC104116768, LOC104099752, LOC104095130, LOC104085165, LOC104086552, LOC104114117, LOC104098689, LOC104096550, LOC104102153,
LOC104092855, LOC104116909, LOC104116636, LOC104104551, LOC104114422, LOC104105408, LOC104103539, LOC104103273, LOC104098192, LOC104104950, LOC104091811, LOC104095434, LOC104106422, LOC104085013, LOC104109858, LOC104084820, LOC104085158, LOC104119337, LOC104087241, LOC104110489, LOC104115161, LOC104105840, LOC104085614, LOC104100304, LOC104084784,
LOC104092462, LOC104109701, LOC104117659, LOC104100815, LOC104096435, LOC104085574, LOC104098911, LOC104105623, LOC104089451, LOC104100862, LOC104105000, LOC104102594, LOC104084788, LOC104109376, LOC104084765, LOC104094164, LOC104097302, LOC104103426, LOC104109515, LOC104121039, LOC104095497, LOC104109411, LOC104089504, LOC104120948, LOC104112314,
LOC104100049, LOC104095748, LOC104108113, LOC104087284, LOC104102422, LOC104088716, LOC104095994, LOC104105690, LOC104106667, LOC104119334, LOC104105498, LOC104090955, LOC104115590, LOC104093603, LOC104107940, LOC104090880, LOC104102616, LOC104089348, LOC104120420, LOC104096392, LOC104095684, LOC104104802, LOC104099392, LOC104109220, LOC104118311,
LOC104098166, LOC104111299, LOC104087275, LOC104120203, LOC104090555, LOC104089097, LOC104085030, LOC104110610, LOC104119834, LOC104088260, LOC104096040, LOC104119604, LOC104098687, LOC104093701, LOC104118204, LOC104116018, LOC104102465, LOC104112935, LOC104093435, LOC104117641, LOC104105046, LOC104108384, LOC104100542, LOC104111624, LOC104107326,
LOC104110558, LOC104103671, LOC104094234, LOC104113018, LOC104105263, LOC104119399, LOC104090748, LOC104092042, LOC104090956, LOC104087809, LOC104106387, LOC104104521, LOC104085461, LOC104120189, LOC104091017, LOC104121627, LOC104093126, LOC104100858, LOC104099940, LOC104095507, LOC104115041, LOC104105278, LOC104116718, LOC104110294, LOC104112388,
LOC104088599, LOC104103082, LOC104099472, LOC104106071, LOC104087398, LOC104096426, LOC104085981, LOC104097697, LOC104098006, LOC104107922, LOC104100729, LOC104087294, LOC104110063, LOC104108642, LOC104089263, LOC104110034, LOC104101997, LOC104099438, LOC104088633, LOC104111741, LOC104103335, LOC104088152, LOC104104494, LOC104087453, LOC104091696,
LOC104109102, LOC104097620, LOC104101523, LOC104114524, LOC104105635, LOC104119247, LOC104086630, LOC104120053, LOC104112539, LOC104084801, LOC104101583, LOC104120296, LOC104087916, LOC104109050, LOC104109122, LOC104097564, LOC104086329, LOC104101304, LOC104109984, LOC104086582, LOC104113174, LOC104116468, LOC104108577, LOC104093278, LOC104116315,
LOC104098583, LOC104088723, LOC104121622, LOC104087340, LOC104091987, LOC104099303, LOC104093102, LOC104090761, LOC104106092, LOC104088823, LOC104114338, LOC104091253, LOC104090296, LOC104111168, LOC104119828, LOC104088395, LOC104117768, LOC104085481, LOC104106196, LOC104114303, LOC104121030, LOC104090993, LOC104087278, LOC104109280, LOC104119100,
LOC104090759, LOC104093461, LOC104087827, LOC104115983, LOC104095521, LOC104117820, LOC104090115, LOC104084523, LOC104093200, LOC104110304, LOC104085120, LOC104117353, LOC104099059, LOC104099390, LOC104085800, LOC104100757, LOC104114362, LOC104100109, LOC104111565, LOC104110606, LOC104109455, LOC104102956, LOC104091083, LOC104112026, LOC104111984,
LOC104091007, LOC104096589, LOC104101153, LOC104087824, LOC104120815, LOC104106314, LOC104114145, LOC104115842, LOC104102250, LOC104085320, LOC104114824, LOC104110448, LOC104086983, LOC104103322, LOC104107220, LOC104098625, LOC104091960, LOC104118808, LOC104084634, LOC104110940, LOC104085442, LOC104090659, LOC104111372, LOC104091147, LOC104090482,
LOC104104018, LOC104089093, LOC104104877, LOC104085127, LOC104088460, LOC104107925, LOC104105344, LOC104118109, LOC104113543, LOC104090156, LOC104103687, LOC104085410, LOC104114236, LOC104109275, LOC104089571, LOC104085180, LOC104104740, LOC104119767, LOC104106266, LOC104106927, LOC104104985, LOC104101464, LOC104090931, LOC104121581, LOC104088550,
LOC104108835, LOC104116919, LOC104104179, LOC104119284, LOC104106586, LOC104108843, LOC104096617, LOC104105536, LOC104120330, LOC104119395, LOC104108975, LOC104097351, LOC104116810, LOC104086521, LOC104097068, LOC104109388, LOC104087043, LOC104086604, LOC104105875, LOC104111144, LOC104113207, LOC104114365, LOC104097342, LOC104101813, LOC104119920,
LOC104089931, LOC104115017, LOC104086047, LOC104104995, LOC104101950, LOC104089109, LOC104101562, LOC104087385, LOC104107324, LOC104107602, LOC104094369, LOC104094047, LOC104097514, LOC104107990, LOC104099402, LOC104102098, rrn16, LOC104095201, LOC104086000, LOC104110667, LOC104104333, LOC104100727, LOC104118688, LOC104094978, LOC104101514,
LOC104107681, LOC104110271, LOC104120393, LOC104107679, LOC104102351, LOC104118285, LOC104113936, LOC104107261, LOC104117399, LOC104108209, LOC104087872, LOC104085994, LOC104096579, LOC104108965, LOC104118873, LOC104118998, LOC104086937, LOC104111231, LOC104108065, LOC104090816, LOC104087618, LOC104103731, LOC104101711, LOC104121239, LOC104090610,
LOC104116472, LOC104105515, LOC104103448, LOC104118105, LOC104112397, LOC104116820, LOC104111925, LOC104099198, LOC104087898, LOC104118251, LOC104110289, LOC104107561, LOC104086446, LOC104103905, LOC104117636, LOC104114199, LOC104120446, LOC104117078, LOC104097583, LOC104110919, LOC104113694, LOC104106033, LOC104110041, LOC104111105, LOC104098788,
LOC104094468, LOC104097010, LOC104085806, LOC104109747, LOC104114058, LOC104084726, LOC104114215, LOC104089185, LOC104092303, LOC104118153, LOC104084918, LOC104109928, LOC104092142, LOC104113666, LOC104105048, LOC104118739, LOC104090043, LOC104103267, LOC104115855, LOC104094926, LOC104095848, LOC104089629, LOC104116122, LOC104094320, LOC104112038,
LOC104091826, LOC104106866, LOC104085581, LOC104085835, LOC104100280, LOC104106329, LOC104115796, LOC104107710, LOC104101406, LOC104089237, LOC104111059, LOC104097870, LOC104111481, LOC104108868, LOC104120214, LOC104086349, LOC104102471, LOC104094209, LOC104097869, LOC104105829, LOC104121363, LOC104094382, LOC104087251, LOC104105362, LOC104110176,
LOC104086232, LOC104101577, LOC104092953, LOC104111418, LOC104103826, LOC104090843, LOC104105859, LOC104092021, LOC104098663, LOC104121514, LOC104115408, LOC104109669, LOC104110074, LOC104086472, LOC104118458, LOC104120600, LOC104101680, LOC104121351, LOC104097468, LOC104099706, LOC104096462, LOC104094851, LOC104101323, LOC104085861, LOC104100988,
LOC104093865, LOC104112549, LOC104106973, LOC104104594, LOC104086878, LOC104085881, LOC104104722, LOC104108744, LOC104101667, LOC104091889, LOC104095547, LOC104111922, LOC104089909, LOC104117913, LOC104101047, LOC104110379, LOC104110199, LOC104103535, LOC104120971, LOC104118279, LOC104112249, LOC104109650, LOC104095518, LOC104089374, LOC104103283,
LOC104121515, LOC104108531, LOC104096350, LOC104114750, LOC104101508, LOC104089197, LOC104121156, LOC104089476, LOC104085703, LOC104089791, LOC104118974, LOC104097121, LOC104111962, LOC104102390, LOC104115930, LOC104101082, LOC104106647, LOC104107861, LOC104090782, LOC104085966, LOC104117966, LOC104092674, LOC104094317, LOC104107356, LOC104120782,
LOC104111292, LOC104094834, LOC104098983, LOC104102593, LOC104088133, LOC104091610, LOC104117617, LOC104102137, LOC104099622, TRNAQ-UUG, LOC104102212, LOC104105375, LOC104102277, LOC104095954, LOC104089777, LOC104097272, LOC104102881, LOC104116580, LOC104098989, LOC104084707, LOC104089225, LOC104103001, LOC104110690, LOC104089270, LOC104084815,
LOC104114428, LOC104097260, LOC104101112, LOC104117184, LOC104112254, LOC104090135, LOC104118260, LOC104094792, LOC104106026, LOC104120685, LOC104115790, LOC104118258, LOC104115807, LOC104090596, LOC104087482, LOC104102570, psbT, LOC104088429, LOC104102138, LOC104090111, LOC104104017, LOC104085311, LOC104107704, LOC104112499, LOC104103012,
LOC104109141, LOC104111699, LOC104091552, LOC104114357, LOC104086678, LOC104091933, LOC104116938, LOC104114288, LOC104088322, LOC104100772, LOC104120226, LOC104108363, LOC104111732, LOC104117148, LOC104102845, LOC104119977, LOC104105489, LOC104091369, LOC104120542, LOC104105114, LOC104099670, LOC104090314, LOC104091236, LOC104089438, LOC104099187,
LOC104120509, LOC104097053, LOC104087090, LOC104111688, TRNAP-AGG, LOC104107701, LOC104121447, LOC104098642, LOC104118738, LOC104099202, LOC104088134, LOC104118308, LOC104086449, LOC104094653, LOC104091393, LOC104114432, LOC104092909, LOC104120862, LOC104087845, LOC104109624, LOC104089036, LOC104108106, LOC104093997, LOC104101187, TRNAK-CUU,
LOC104093240, LOC104116744, LOC104089030, LOC104120380, LOC104113126, LOC104094173, LOC104108254, LOC104091506, LOC104099060, LOC104091201, LOC104115042, LOC104088900, LOC104117549, LOC104111065, LOC104107316, LOC104108163, LOC104086387, LOC104095421, LOC104113402, LOC104117444, LOC104085990, LOC104098928, LOC104119948, LOC104121524, LOC104089429,
LOC104091245, LOC104090914, LOC104093167, LOC104088733, LOC104104318, LOC104107017, LOC104090233, LOC104120801, LOC104120186, LOC104084542, LOC104093427, LOC104104467, LOC104101681, LOC104090560, LOC104085173, LOC104101295, LOC104113572, LOC104106215, LOC104114562, LOC104102712, LOC104087258, LOC104106822, LOC104104546, LOC104088638, LOC104117627,
LOC104092116, LOC104120702, LOC104085080, LOC104102742, LOC104102231, LOC104095741, LOC104104249, LOC104107663, LOC104115958, LOC104094674, LOC104092394, LOC104101563, LOC104091953, LOC104118292, LOC104117893, LOC104095433, LOC104085775, LOC104119142, LOC104107255, LOC104110119, LOC104102865, LOC104099803, LOC104099035, LOC104100289, LOC104091091,
LOC104090964, LOC104121603, LOC104110187, LOC104114961, LOC104119596, LOC104110399, LOC104095227, LOC104086391, LOC104094703, LOC104115511, LOC104099943, LOC104105917, LOC104117290, LOC104105830, LOC104085691, LOC104120210, LOC104101507, LOC104085755, LOC104109802, LOC104102002, LOC104113790, LOC104097619, LOC104087836, LOC104105444, TRNAR-CCU,
LOC104092725, LOC104090640, LOC104086274, LOC104118835, LOC104111856, LOC104094273, LOC104120631, LOC104111693, LOC104095277, LOC104112918, LOC104084849, LOC104103063, LOC104108033, LOC104102314, LOC104100895, LOC104086679, LOC104109016, LOC104087141, LOC104095494, LOC104094295, LOC104088364, LOC104086640, LOC104110980, LOC104108720, LOC104089032
